One subsystem of AGORA2 Pseudomonas aeruginosa F22031, a genome-scale metabolic model of Pseudomonas aeruginosa F22031, version 2.01: 11 reactions and 13 genes.
Reactions are grouped by the subsystem they have in other AGORA2 strains.

- D-Glutamate <=> L-glutamate in the cytoplasm. glutamate racemase (EC 5.1.1.3), encoded by Pseudomonas_aeruginosa_F22031__.RAST.CDS.1400.
- 2-Oxoglutarate + L-alanine <=> L-glutamate + Pyruvate in the cytoplasm. L-Alanine Transaminase (EC 2.6.1.2), no gene assigned.
- ATP + L-glutamate + Ammonium => ADP + L-glutamine + H+ + phosphate in the cytoplasm. Glutamine Synthetase (EC 6.3.1.2), encoded by Pseudomonas_aeruginosa_F22031__.RAST.CDS.2697 or Pseudomonas_aeruginosa_F22031__.RAST.CDS.5641 or Pseudomonas_aeruginosa_F22031__.RAST.CDS.744 or Pseudomonas_aeruginosa_F22031__.RAST.CDS.1896.
- L-glutamine + H2O => L-glutamate + Ammonium in the cytoplasm. glutaminase (EC 1.4.1.13, 1.4.7.1, 3.5.1.2, 3.5.1.38, 4.3.3.6, 6.3.4.2, 6.3.5.2, 6.3.5.4, 6.3.5.5), encoded by Pseudomonas_aeruginosa_F22031__.RAST.CDS.6031.
- L-glutamate + H+ => 4-Aminobutanoate + CO2 in the cytoplasm. Glutamate Decarboxylase (EC 4.1.1.15), no gene assigned.
- 4-Aminobutanoate + 2-Oxoglutarate => L-glutamate + Succinic semialdehyde in the cytoplasm. 4-aminobutyrate transaminase (EC 2.6.1.19), encoded by Pseudomonas_aeruginosa_F22031__.RAST.CDS.2666.
- L-glutamate + H2O + NAD+ => 2-Oxoglutarate + H+ + NADH + Ammonium in the cytoplasm. glutamate dehydrogenase (NAD) (EC 1.4.1.4), encoded by Pseudomonas_aeruginosa_F22031__.RAST.CDS.4408.
- L-glutamate + H2O + NADP+ <=> 2-Oxoglutarate + H+ + NADPH + Ammonium in the cytoplasm. glutamate dehydrogenase (NADP) (EC 1.4.1.4), encoded by Pseudomonas_aeruginosa_F22031__.RAST.CDS.1318.
- 2 L-glutamate + NADP+ <=> 2-Oxoglutarate + L-glutamine + H+ + NADPH in the cytoplasm. L-Glutamate:NADP+ oxidoreductase (transaminating) (EC 1.4.1.13), encoded by Pseudomonas_aeruginosa_F22031__.RAST.CDS.1812 and (Pseudomonas_aeruginosa_F22031__.RAST.CDS.3296 or Pseudomonas_aeruginosa_F22031__.RAST.CDS.1813).
- 1-Pyrroline-5-carboxylate + 2 H2O + NAD+ => L-glutamate + H+ + NADH in the cytoplasm. 1-pyrroline-5-carboxylate dehydrogenase (EC 1.5.1.12), encoded by Pseudomonas_aeruginosa_F22031__.RAST.CDS.830.
- L-Glutamate 5-semialdehyde + H2O + NAD+ => L-glutamate + 2 H+ + NADH in the cytoplasm. 1-pyrroline-5-carboxylate dehydrogenase (EC 1.5.1.12), encoded by Pseudomonas_aeruginosa_F22031__.RAST.CDS.830.

Subsystem: Glutamate metabolism